N-acetylneuraminate degradation in Mycoplasmopsis alligatoris A21JP2

Class: Amino-sugar metabolism. Proteins placed by automatic annotation (unreviewed entries).

Sub-pathway: D-fructose 6-phosphate from N-acetylneuraminate
Step 3 of 5: N-acylglucosamine-6-phosphate 2-epimerase (EC 5.1.3.9). Genes: nanE (MALL_0637, D4XVE5)
  an N-acyl-D-glucosamine 6-phosphate = an N-acyl-D-mannosamine 6-phosphate [RHEA:23932]
Step 5 of 5: glucosamine-6-phosphate deaminase (EC 3.5.99.6). Genes: nagB (MALL_0197, D4XX48), nagB (MALL_0848, D4XX52)
  alpha-D-glucosamine 6-phosphate + H2O = beta-D-fructose 6-phosphate + NH4(+) [RHEA:12172]
